IMP biosynthesis via de novo pathway in Ziziphus jujuba

Class: Purine metabolism. Proteins placed by automatic annotation (unreviewed entries).

Sub-pathway: 5-amino-1-(5-phospho-D-ribosyl)imidazole-4-carboxylate from 5-amino-1-(5-phospho-D-ribosyl)imidazole (carboxylase route)
Step 1 of 1: phosphoribosylaminoimidazole carboxylase (EC 4.1.1.21). Genes: LOC107412170 (A0A6P3ZBY0)
  5-amino-1-(5-phospho-D-ribosyl)imidazole-4-carboxylate + H(+) = 5-amino-1-(5-phospho-beta-D-ribosyl)imidazole + CO2 [RHEA:10792]

Sub-pathway: 5-amino-1-(5-phospho-D-ribosyl)imidazole-4-carboxamide from 5-amino-1-(5-phospho-D-ribosyl)imidazole-4-carboxylate
Step 2 of 2: adenylosuccinate lyase (EC 4.3.2.2). Genes: LOC107413761 (A0A6P3ZGP0)
  N(6)-(1,2-dicarboxyethyl)-AMP = fumarate + AMP [RHEA:16853]
  (2S)-2-[5-amino-1-(5-phospho-beta-D-ribosyl)imidazole-4-carboxamido]succinate = 5-amino-1-(5-phospho-beta-D-ribosyl)imidazole-4-carboxamide + fumarate [RHEA:23920]

Sub-pathway: N(1)-(5-phospho-D-ribosyl)glycinamide from 5-phospho-alpha-D-ribose 1-diphosphate
Step 1 of 2: amidophosphoribosyltransferase (EC 2.4.2.14). Genes: LOC107426528 (A0A6P4ABF0)
  5-phospho-beta-D-ribosylamine + L-glutamate + diphosphate = 5-phospho-alpha-D-ribose 1-diphosphate + L-glutamine + H2O [RHEA:14905]

Sub-pathway: N(2)-formyl-N(1)-(5-phospho-D-ribosyl)glycinamide from N(1)-(5-phospho-D-ribosyl)glycinamide (10-formyl THF route)
Step 1 of 1: phosphoribosylglycinamide formyltransferase 1 (EC 2.1.2.2). Genes: LOC107423053 (A0A6P4A448)
  N(1)-(5-phospho-beta-D-ribosyl)glycinamide + (6R)-10-formyltetrahydrofolate = N(2)-formyl-N(1)-(5-phospho-beta-D-ribosyl)glycinamide + (6S)-5,6,7,8-tetrahydrofolate + H(+) [RHEA:15053]

Not placed at a step:
Other members. Genes: LOC107419459 (A0A6P3ZRM3), LOC107428568 (A0A6P4AZ20)
